Organism: Salvia bowleyana
Source: MapMan bin assignment (PLAZA 5.0)

Genes assigned to this bin (51):
SalBow1G2292, SalBow1G2623, SalBow1G3695, SalBow1G4423, SalBow1G5412, SalBow1G5446, SalBow1G6916, SalBow1G7982, SalBow2G1956, SalBow2G3006, SalBow3G0289, SalBow3G1328, SalBow3G1427, SalBow3G1610, SalBow3G2159, SalBow3G2852, SalBow3G3660, SalBow3G4175, SalBow3G4456, SalBow4G3295, SalBow5G5039, SalBow6G0585, SalBow6G0812, SalBow6G0903, SalBow6G1005,
SalBow6G2178, SalBow6G2208, SalBow6G2215, SalBow6G3237, SalBow6G4932, SalBow6G5171, SalBow6G5429, SalBow6G6430, SalBow6G6791, SalBow7G0301, SalBow7G1626, SalBow7G2129, SalBow7G2373, SalBow7G2546, SalBow7G2813, SalBow7G4160, SalBow7G4545, SalBow8G0914, SalBow8G1733, SalBow8G2046, SalBow8G2680, SalBow8G3145, SalBow8G3828, SalBow8G4031, SalBow8G4726,
SalBow8G5057

MapMan bin: RNA biosynthesis > transcriptional regulation > bZIP  transcription factor superfamily > transcription factor (bZIP)
Identifier: 15.5.4.1
Parent bin: RNA biosynthesis > transcriptional regulation > bZIP  transcription factor superfamily
